# Thhalv10015907m.g targets

Organism: Eutrema salsugineum
Source: PlantRegMap
Method: promoter motif matches that lie in conserved elements or pass the FunTFBS conservation filter

Targets with a functional binding site (FunTFBS) (487):
Thhalv10011512m.g, Thhalv10010910m.g, Thhalv10017359m.g, Thhalv10020261m.g, Thhalv10007073m.g, Thhalv10011156m.g, Thhalv10012642m.g, Thhalv10001849m.g, Thhalv10008936m.g, Thhalv10028436m.g, Thhalv10009847m.g, Thhalv10018050m.g, Thhalv10028426m.g, Thhalv10017763m.g, Thhalv10010536m.g, Thhalv10019628m.g, Thhalv10012439m.g, Thhalv10001087m.g, Thhalv10012609m.g, Thhalv10023243m.g, Thhalv10014876m.g, Thhalv10008786m.g, Thhalv10027659m.g, Thhalv10020072m.g, Thhalv10018561m.g,
Thhalv10020101m.g, Thhalv10026034m.g, Thhalv10000956m.g, Thhalv10017988m.g, Thhalv10002060m.g, Thhalv10014980m.g, Thhalv10020860m.g, Thhalv10021004m.g, Thhalv10009051m.g, Thhalv10001873m.g, Thhalv10013671m.g, Thhalv10000227m.g, Thhalv10018241m.g, Thhalv10009418m.g, Thhalv10003389m.g, Thhalv10022999m.g, Thhalv10004730m.g, Thhalv10013957m.g, Thhalv10021116m.g, Thhalv10022353m.g, Thhalv10014368m.g, Thhalv10005239m.g, Thhalv10010478m.g, Thhalv10017983m.g, Thhalv10012552m.g,
Thhalv10024402m.g, Thhalv10022017m.g, Thhalv10010268m.g, Thhalv10001510m.g, Thhalv10010196m.g, Thhalv10013900m.g, Thhalv10017045m.g, Thhalv10001435m.g, Thhalv10023149m.g, Thhalv10010588m.g, Thhalv10029343m.g, Thhalv10007138m.g, Thhalv10011480m.g, Thhalv10006638m.g, Thhalv10006114m.g, Thhalv10023853m.g, Thhalv10000853m.g, Thhalv10025403m.g, Thhalv10005175m.g, Thhalv10022572m.g, Thhalv10026342m.g, Thhalv10020073m.g, Thhalv10008464m.g, Thhalv10008835m.g, Thhalv10018994m.g,
Thhalv10000776m.g, Thhalv10022555m.g, Thhalv10008642m.g, Thhalv10003773m.g, Thhalv10013321m.g, Thhalv10001611m.g, Thhalv10021682m.g, Thhalv10011291m.g, Thhalv10025507m.g, Thhalv10015040m.g, Thhalv10026036m.g, Thhalv10024215m.g, Thhalv10017945m.g, Thhalv10011551m.g, Thhalv10013393m.g, Thhalv10027832m.g, Thhalv10002197m.g, Thhalv10019230m.g, Thhalv10024300m.g, Thhalv10002403m.g, Thhalv10004429m.g, Thhalv10014150m.g, Thhalv10009367m.g, Thhalv10017083m.g, Thhalv10024580m.g,
Thhalv10013113m.g, Thhalv10004167m.g, Thhalv10010906m.g, Thhalv10001641m.g, Thhalv10010065m.g, Thhalv10015891m.g, Thhalv10000998m.g, Thhalv10022516m.g, Thhalv10026407m.g, Thhalv10012958m.g, Thhalv10010460m.g, Thhalv10010675m.g, Thhalv10022871m.g, Thhalv10015138m.g, Thhalv10008546m.g, Thhalv10007716m.g, Thhalv10010015m.g, Thhalv10026260m.g, Thhalv10002235m.g, Thhalv10022370m.g, Thhalv10016966m.g, Thhalv10018817m.g, Thhalv10011709m.g, Thhalv10016908m.g, Thhalv10007372m.g,
Thhalv10010298m.g, Thhalv10016442m.g, Thhalv10012528m.g, Thhalv10022525m.g, Thhalv10011534m.g, Thhalv10022982m.g, Thhalv10002434m.g, Thhalv10005455m.g, Thhalv10019131m.g, Thhalv10008352m.g, Thhalv10003753m.g, Thhalv10000167m.g, Thhalv10004631m.g, Thhalv10028768m.g, Thhalv10016081m.g, Thhalv10022575m.g, Thhalv10021129m.g, Thhalv10021142m.g, Thhalv10021419m.g, Thhalv10013334m.g, Thhalv10010170m.g, Thhalv10008690m.g, Thhalv10007329m.g, Thhalv10001791m.g, Thhalv10014535m.g,
Thhalv10016533m.g, Thhalv10013362m.g, Thhalv10003979m.g, Thhalv10016622m.g, Thhalv10024182m.g, Thhalv10013842m.g, Thhalv10024246m.g, Thhalv10015815m.g, Thhalv10000405m.g, Thhalv10020451m.g, Thhalv10010514m.g, Thhalv10001895m.g, Thhalv10007256m.g, Thhalv10010784m.g, Thhalv10017035m.g, Thhalv10021455m.g, Thhalv10008859m.g, Thhalv10009100m.g, Thhalv10023768m.g, Thhalv10004705m.g, Thhalv10018569m.g, Thhalv10012416m.g, Thhalv10012194m.g, Thhalv10001110m.g, Thhalv10016794m.g,
Thhalv10003853m.g, Thhalv10018536m.g, Thhalv10027061m.g, Thhalv10027581m.g, Thhalv10012525m.g, Thhalv10011531m.g, Thhalv10001585m.g, Thhalv10012624m.g, Thhalv10023193m.g, Thhalv10017874m.g, Thhalv10002595m.g, Thhalv10027995m.g, Thhalv10022703m.g, Thhalv10018021m.g, Thhalv10021059m.g, Thhalv10008051m.g, Thhalv10021970m.g, Thhalv10004767m.g, Thhalv10021323m.g, Thhalv10007575m.g, Thhalv10018098m.g, Thhalv10028301m.g, Thhalv10000852m.g, Thhalv10007540m.g, Thhalv10006956m.g,
Thhalv10019277m.g, Thhalv10005464m.g, Thhalv10017270m.g, Thhalv10008888m.g, Thhalv10027339m.g, Thhalv10018645m.g, Thhalv10001804m.g, Thhalv10004260m.g, Thhalv10020359m.g, Thhalv10016112m.g, Thhalv10001488m.g, Thhalv10013518m.g, Thhalv10007360m.g, Thhalv10011061m.g, Thhalv10000536m.g, Thhalv10006504m.g, Thhalv10008134m.g, Thhalv10028061m.g, Thhalv10012033m.g, Thhalv10003673m.g, Thhalv10028744m.g, Thhalv10027834m.g, Thhalv10014432m.g, Thhalv10003706m.g, Thhalv10007847m.g,
Thhalv10022627m.g, Thhalv10021235m.g, Thhalv10017508m.g, Thhalv10011509m.g, Thhalv10021920m.g, Thhalv10020724m.g, Thhalv10013940m.g, Thhalv10004903m.g, Thhalv10010228m.g, Thhalv10023849m.g, Thhalv10004200m.g, Thhalv10012635m.g, Thhalv10021931m.g, Thhalv10007122m.g, Thhalv10006665m.g, Thhalv10014031m.g, Thhalv10015675m.g, Thhalv10016181m.g, Thhalv10011301m.g, Thhalv10028030m.g, Thhalv10025966m.g, Thhalv10024708m.g, Thhalv10022300m.g, Thhalv10013887m.g, Thhalv10003647m.g,
Thhalv10019494m.g, Thhalv10014679m.g, Thhalv10005880m.g, Thhalv10012545m.g, Thhalv10003218m.g, Thhalv10022158m.g, Thhalv10000078m.g, Thhalv10003793m.g, Thhalv10008520m.g, Thhalv10025164m.g, Thhalv10008144m.g, Thhalv10024425m.g, Thhalv10025276m.g, Thhalv10024937m.g, Thhalv10009132m.g, Thhalv10007298m.g, Thhalv10011023m.g, Thhalv10026462m.g, Thhalv10012942m.g, Thhalv10020789m.g, Thhalv10012251m.g, Thhalv10005371m.g, Thhalv10023251m.g, Thhalv10007193m.g, Thhalv10008150m.g,
Thhalv10002135m.g, Thhalv10028634m.g, Thhalv10026095m.g, Thhalv10002256m.g, Thhalv10013155m.g, Thhalv10026074m.g, Thhalv10018922m.g, Thhalv10010548m.g, Thhalv10020682m.g, Thhalv10026317m.g, Thhalv10029111m.g, Thhalv10020395m.g, Thhalv10011638m.g, Thhalv10002001m.g, Thhalv10023968m.g, Thhalv10020885m.g, Thhalv10029033m.g, Thhalv10002734m.g, Thhalv10027899m.g, Thhalv10001792m.g, Thhalv10005777m.g, Thhalv10017726m.g, Thhalv10020342m.g, Thhalv10023493m.g, Thhalv10002717m.g,
Thhalv10008490m.g, Thhalv10023141m.g, Thhalv10016557m.g, Thhalv10026361m.g, Thhalv10011277m.g, Thhalv10004042m.g, Thhalv10016859m.g, Thhalv10016101m.g, Thhalv10005804m.g, Thhalv10019231m.g, Thhalv10003281m.g, Thhalv10018483m.g, Thhalv10021563m.g, Thhalv10013050m.g, Thhalv10004021m.g, Thhalv10023250m.g, Thhalv10011143m.g, Thhalv10005309m.g, Thhalv10014004m.g, Thhalv10002083m.g, Thhalv10018895m.g, Thhalv10023617m.g, Thhalv10008194m.g, Thhalv10017503m.g, Thhalv10015497m.g,
Thhalv10017191m.g, Thhalv10011787m.g, Thhalv10009966m.g, Thhalv10007725m.g, Thhalv10018581m.g, Thhalv10005191m.g, Thhalv10012339m.g, Thhalv10004293m.g, Thhalv10019863m.g, Thhalv10019862m.g, Thhalv10007960m.g, Thhalv10001730m.g, Thhalv10008894m.g, Thhalv10024723m.g, Thhalv10021411m.g, Thhalv10011495m.g, Thhalv10017014m.g, Thhalv10011639m.g, Thhalv10011678m.g, Thhalv10008200m.g, Thhalv10016049m.g, Thhalv10028522m.g, Thhalv10011644m.g, Thhalv10020559m.g, Thhalv10006963m.g,
Thhalv10012955m.g, Thhalv10000838m.g, Thhalv10005862m.g, Thhalv10020178m.g, Thhalv10009744m.g, Thhalv10020389m.g, Thhalv10004409m.g, Thhalv10004496m.g, Thhalv10019411m.g, Thhalv10005610m.g, Thhalv10022886m.g, Thhalv10025621m.g, Thhalv10003866m.g, Thhalv10006660m.g, Thhalv10004985m.g, Thhalv10006738m.g, Thhalv10010182m.g, Thhalv10002583m.g, Thhalv10003629m.g, Thhalv10009456m.g, Thhalv10024648m.g, Thhalv10004987m.g, Thhalv10018189m.g, Thhalv10003355m.g, Thhalv10009686m.g,
Thhalv10012715m.g, Thhalv10017089m.g, Thhalv10010245m.g, Thhalv10020182m.g, Thhalv10020597m.g, Thhalv10022606m.g, Thhalv10001009m.g, Thhalv10005757m.g, Thhalv10006276m.g, Thhalv10021220m.g, Thhalv10024320m.g, Thhalv10006798m.g, Thhalv10009604m.g, Thhalv10018336m.g, Thhalv10003791m.g, Thhalv10024552m.g, Thhalv10027483m.g, Thhalv10024374m.g, Thhalv10016179m.g, Thhalv10011054m.g, Thhalv10000793m.g, Thhalv10017828m.g, Thhalv10011634m.g, Thhalv10004703m.g, Thhalv10013668m.g,
Thhalv10028425m.g, Thhalv10016099m.g, Thhalv10028937m.g, Thhalv10005272m.g, Thhalv10012677m.g, Thhalv10018443m.g, Thhalv10020636m.g, Thhalv10020828m.g, Thhalv10001208m.g, Thhalv10025964m.g, Thhalv10010909m.g, Thhalv10017882m.g, Thhalv10019334m.g, Thhalv10014006m.g, Thhalv10006642m.g, Thhalv10024865m.g, Thhalv10028728m.g, Thhalv10007203m.g, Thhalv10008417m.g, Thhalv10027363m.g, Thhalv10009325m.g, Thhalv10010679m.g, Thhalv10001936m.g, Thhalv10009644m.g, Thhalv10005606m.g,
Thhalv10023405m.g, Thhalv10017143m.g, Thhalv10013440m.g, Thhalv10002020m.g, Thhalv10007952m.g, Thhalv10006204m.g, Thhalv10014216m.g, Thhalv10010581m.g, Thhalv10001749m.g, Thhalv10016863m.g, Thhalv10023247m.g, Thhalv10024628m.g, Thhalv10020467m.g, Thhalv10010243m.g, Thhalv10009273m.g, Thhalv10011439m.g, Thhalv10004405m.g, Thhalv10020176m.g, Thhalv10017305m.g, Thhalv10019824m.g, Thhalv10004504m.g, Thhalv10017233m.g, Thhalv10012368m.g, Thhalv10027764m.g, Thhalv10014152m.g,
Thhalv10026581m.g, Thhalv10012894m.g, Thhalv10004427m.g, Thhalv10023609m.g, Thhalv10016073m.g, Thhalv10007053m.g, Thhalv10005276m.g, Thhalv10003543m.g, Thhalv10009992m.g, Thhalv10020390m.g, Thhalv10001634m.g, Thhalv10004831m.g, Thhalv10010185m.g, Thhalv10019197m.g, Thhalv10016407m.g, Thhalv10007724m.g, Thhalv10005426m.g, Thhalv10017364m.g, Thhalv10007614m.g, Thhalv10019988m.g, Thhalv10002018m.g, Thhalv10016090m.g, Thhalv10028842m.g, Thhalv10001825m.g, Thhalv10026675m.g,
Thhalv10000754m.g, Thhalv10020929m.g, Thhalv10027080m.g, Thhalv10019879m.g, Thhalv10001731m.g, Thhalv10007273m.g, Thhalv10024189m.g, Thhalv10023612m.g, Thhalv10017574m.g, Thhalv10000276m.g, Thhalv10021263m.g, Thhalv10006899m.g

Targets with a motif in a conserved element (959):
Thhalv10000050m.g, Thhalv10000058m.g, Thhalv10000137m.g, Thhalv10000152m.g, Thhalv10000194m.g, Thhalv10000221m.g, Thhalv10000270m.g, Thhalv10000280m.g, Thhalv10000312m.g, Thhalv10000314m.g, Thhalv10000318m.g, Thhalv10000343m.g, Thhalv10000391m.g, Thhalv10000394m.g, Thhalv10000442m.g, Thhalv10000445m.g, Thhalv10000462m.g, Thhalv10000556m.g, Thhalv10000568m.g, Thhalv10000637m.g, Thhalv10000654m.g, Thhalv10000795m.g, Thhalv10000885m.g, Thhalv10000943m.g, Thhalv10000949m.g,
Thhalv10001040m.g, Thhalv10001076m.g, Thhalv10001106m.g, Thhalv10001117m.g, Thhalv10001131m.g, Thhalv10001225m.g, Thhalv10001269m.g, Thhalv10001283m.g, Thhalv10001291m.g, Thhalv10001294m.g, Thhalv10001366m.g, Thhalv10001426m.g, Thhalv10001438m.g, Thhalv10001455m.g, Thhalv10001456m.g, Thhalv10001457m.g, Thhalv10001491m.g, Thhalv10001498m.g, Thhalv10001514m.g, Thhalv10001558m.g, Thhalv10001610m.g, Thhalv10001642m.g, Thhalv10001716m.g, Thhalv10001733m.g, Thhalv10001773m.g,
Thhalv10001774m.g, Thhalv10001783m.g, Thhalv10001797m.g, Thhalv10001942m.g, Thhalv10001948m.g, Thhalv10001958m.g, Thhalv10001971m.g, Thhalv10001997m.g, Thhalv10002026m.g, Thhalv10002029m.g, Thhalv10002067m.g, Thhalv10002069m.g, Thhalv10002108m.g, Thhalv10002121m.g, Thhalv10002172m.g, Thhalv10002315m.g, Thhalv10002332m.g, Thhalv10002333m.g, Thhalv10002374m.g, Thhalv10002379m.g, Thhalv10002440m.g, Thhalv10002446m.g, Thhalv10002454m.g, Thhalv10002477m.g, Thhalv10002490m.g,
Thhalv10002543m.g, Thhalv10002555m.g, Thhalv10002559m.g, Thhalv10002577m.g, Thhalv10002594m.g, Thhalv10002616m.g, Thhalv10002635m.g, Thhalv10002672m.g, Thhalv10002675m.g, Thhalv10002683m.g, Thhalv10002719m.g, Thhalv10002739m.g, Thhalv10002832m.g, Thhalv10002944m.g, Thhalv10003016m.g, Thhalv10003154m.g, Thhalv10003206m.g, Thhalv10003220m.g, Thhalv10003262m.g, Thhalv10003294m.g, Thhalv10003357m.g, Thhalv10003361m.g, Thhalv10003396m.g, Thhalv10003618m.g, Thhalv10003627m.g,
Thhalv10003691m.g, Thhalv10003718m.g, Thhalv10003720m.g, Thhalv10003756m.g, Thhalv10003765m.g, Thhalv10003779m.g, Thhalv10003839m.g, Thhalv10003841m.g, Thhalv10003852m.g, Thhalv10003863m.g, Thhalv10003869m.g, Thhalv10003905m.g, Thhalv10003912m.g, Thhalv10003918m.g, Thhalv10003943m.g, Thhalv10003965m.g, Thhalv10003967m.g, Thhalv10004006m.g, Thhalv10004053m.g, Thhalv10004095m.g, Thhalv10004096m.g, Thhalv10004101m.g, Thhalv10004137m.g, Thhalv10004147m.g, Thhalv10004207m.g,
Thhalv10004209m.g, Thhalv10004213m.g, Thhalv10004220m.g, Thhalv10004256m.g, Thhalv10004269m.g, Thhalv10004282m.g, Thhalv10004336m.g, Thhalv10004341m.g, Thhalv10004358m.g, Thhalv10004397m.g, Thhalv10004400m.g, Thhalv10004401m.g, Thhalv10004404m.g, Thhalv10004428m.g, Thhalv10004442m.g, Thhalv10004444m.g, Thhalv10004491m.g, Thhalv10004509m.g, Thhalv10004534m.g, Thhalv10004582m.g, Thhalv10004604m.g, Thhalv10004626m.g, Thhalv10004640m.g, Thhalv10004663m.g, Thhalv10004676m.g,
Thhalv10004678m.g, Thhalv10004693m.g, Thhalv10004752m.g, Thhalv10004765m.g, Thhalv10004775m.g, Thhalv10004788m.g, Thhalv10004791m.g, Thhalv10004830m.g, Thhalv10004844m.g, Thhalv10004874m.g, Thhalv10004975m.g, Thhalv10004991m.g, Thhalv10005002m.g, Thhalv10005016m.g, Thhalv10005022m.g, Thhalv10005039m.g, Thhalv10005042m.g, Thhalv10005098m.g, Thhalv10005107m.g, Thhalv10005114m.g, Thhalv10005184m.g, Thhalv10005256m.g, Thhalv10005362m.g, Thhalv10005368m.g, Thhalv10005369m.g,
Thhalv10005373m.g, Thhalv10005380m.g, Thhalv10005448m.g, Thhalv10005456m.g, Thhalv10005461m.g, Thhalv10005495m.g, Thhalv10005590m.g, Thhalv10005608m.g, Thhalv10005653m.g, Thhalv10005668m.g, Thhalv10005715m.g, Thhalv10005726m.g, Thhalv10005762m.g, Thhalv10005792m.g, Thhalv10005794m.g, Thhalv10005797m.g, Thhalv10005800m.g, Thhalv10005821m.g, Thhalv10005828m.g, Thhalv10005900m.g, Thhalv10005963m.g, Thhalv10005971m.g, Thhalv10006007m.g, Thhalv10006014m.g, Thhalv10006048m.g,
Thhalv10006055m.g, Thhalv10006060m.g, Thhalv10006083m.g, Thhalv10006095m.g, Thhalv10006096m.g, Thhalv10006098m.g, Thhalv10006115m.g, Thhalv10006149m.g, Thhalv10006150m.g, Thhalv10006173m.g, Thhalv10006183m.g, Thhalv10006188m.g, Thhalv10006216m.g, Thhalv10006327m.g, Thhalv10006361m.g, Thhalv10006375m.g, Thhalv10006389m.g, Thhalv10006410m.g, Thhalv10006440m.g, Thhalv10006463m.g, Thhalv10006480m.g, Thhalv10006482m.g, Thhalv10006502m.g, Thhalv10006552m.g, Thhalv10006570m.g,
Thhalv10006579m.g, Thhalv10006614m.g, Thhalv10006694m.g, Thhalv10006695m.g, Thhalv10006712m.g, Thhalv10006729m.g, Thhalv10006730m.g, Thhalv10006736m.g, Thhalv10006753m.g, Thhalv10006788m.g, Thhalv10006816m.g, Thhalv10006867m.g, Thhalv10006889m.g, Thhalv10006946m.g, Thhalv10006947m.g, Thhalv10006987m.g, Thhalv10007003m.g, Thhalv10007061m.g, Thhalv10007065m.g, Thhalv10007149m.g, Thhalv10007188m.g, Thhalv10007219m.g, Thhalv10007232m.g, Thhalv10007285m.g, Thhalv10007287m.g,
Thhalv10007288m.g, Thhalv10007296m.g, Thhalv10007328m.g, Thhalv10007383m.g, Thhalv10007389m.g, Thhalv10007475m.g, Thhalv10007494m.g, Thhalv10007517m.g, Thhalv10007553m.g, Thhalv10007576m.g, Thhalv10007582m.g, Thhalv10007596m.g, Thhalv10007637m.g, Thhalv10007754m.g, Thhalv10007781m.g, Thhalv10007790m.g, Thhalv10007831m.g, Thhalv10007907m.g, Thhalv10007930m.g, Thhalv10008034m.g, Thhalv10008116m.g, Thhalv10008121m.g, Thhalv10008133m.g, Thhalv10008183m.g, Thhalv10008264m.g,
Thhalv10008317m.g, Thhalv10008404m.g, Thhalv10008437m.g, Thhalv10008467m.g, Thhalv10008472m.g, Thhalv10008478m.g, Thhalv10008506m.g, Thhalv10008542m.g, Thhalv10008549m.g, Thhalv10008577m.g, Thhalv10008598m.g, Thhalv10008668m.g, Thhalv10008688m.g, Thhalv10008729m.g, Thhalv10008738m.g, Thhalv10008783m.g, Thhalv10008818m.g, Thhalv10008846m.g, Thhalv10008868m.g, Thhalv10008878m.g, Thhalv10008907m.g, Thhalv10008916m.g, Thhalv10008926m.g, Thhalv10008938m.g, Thhalv10008942m.g,
Thhalv10008954m.g, Thhalv10008970m.g, Thhalv10008981m.g, Thhalv10009015m.g, Thhalv10009017m.g, Thhalv10009025m.g, Thhalv10009033m.g, Thhalv10009096m.g, Thhalv10009118m.g, Thhalv10009143m.g, Thhalv10009159m.g, Thhalv10009178m.g, Thhalv10009195m.g, Thhalv10009237m.g, Thhalv10009244m.g, Thhalv10009285m.g, Thhalv10009290m.g, Thhalv10009321m.g, Thhalv10009327m.g, Thhalv10009379m.g, Thhalv10009402m.g, Thhalv10009408m.g, Thhalv10009411m.g, Thhalv10009421m.g, Thhalv10009436m.g,
Thhalv10009448m.g, Thhalv10009553m.g, Thhalv10009602m.g, Thhalv10009626m.g, Thhalv10009681m.g, Thhalv10009696m.g, Thhalv10009707m.g, Thhalv10009723m.g, Thhalv10009726m.g, Thhalv10009742m.g, Thhalv10009773m.g, Thhalv10009825m.g, Thhalv10009826m.g, Thhalv10009828m.g, Thhalv10009835m.g, Thhalv10009837m.g, Thhalv10009934m.g, Thhalv10009964m.g, Thhalv10009985m.g, Thhalv10009998m.g, Thhalv10010031m.g, Thhalv10010040m.g, Thhalv10010115m.g, Thhalv10010160m.g, Thhalv10010169m.g,
Thhalv10010227m.g, Thhalv10010295m.g, Thhalv10010305m.g, Thhalv10010357m.g, Thhalv10010367m.g, Thhalv10010381m.g, Thhalv10010411m.g, Thhalv10010423m.g, Thhalv10010433m.g, Thhalv10010448m.g, Thhalv10010498m.g, Thhalv10010606m.g, Thhalv10010779m.g, Thhalv10010849m.g, Thhalv10010914m.g, Thhalv10010981m.g, Thhalv10010982m.g, Thhalv10010986m.g, Thhalv10011000m.g, Thhalv10011049m.g, Thhalv10011051m.g, Thhalv10011161m.g, Thhalv10011171m.g, Thhalv10011215m.g, Thhalv10011292m.g,
Thhalv10011294m.g, Thhalv10011327m.g, Thhalv10011340m.g, Thhalv10011359m.g, Thhalv10011372m.g, Thhalv10011393m.g, Thhalv10011415m.g, Thhalv10011430m.g, Thhalv10011437m.g, Thhalv10011468m.g, Thhalv10011469m.g, Thhalv10011482m.g, Thhalv10011516m.g, Thhalv10011571m.g, Thhalv10011650m.g, Thhalv10011676m.g, Thhalv10011726m.g, Thhalv10011827m.g, Thhalv10011877m.g, Thhalv10011891m.g, Thhalv10011987m.g, Thhalv10011996m.g, Thhalv10011997m.g, Thhalv10012201m.g, Thhalv10012308m.g,
Thhalv10012411m.g, Thhalv10012430m.g, Thhalv10012449m.g, Thhalv10012451m.g, Thhalv10012480m.g, Thhalv10012497m.g, Thhalv10012498m.g, Thhalv10012511m.g, Thhalv10012516m.g, Thhalv10012562m.g, Thhalv10012585m.g, Thhalv10012621m.g, Thhalv10012644m.g, Thhalv10012647m.g, Thhalv10012670m.g, Thhalv10012678m.g, Thhalv10012734m.g, Thhalv10012777m.g, Thhalv10012783m.g, Thhalv10012806m.g, Thhalv10012818m.g, Thhalv10012819m.g, Thhalv10012890m.g, Thhalv10012905m.g, Thhalv10012953m.g,
Thhalv10012984m.g, Thhalv10013014m.g, Thhalv10013015m.g, Thhalv10013016m.g, Thhalv10013017m.g, Thhalv10013018m.g, Thhalv10013039m.g, Thhalv10013043m.g, Thhalv10013045m.g, Thhalv10013064m.g, Thhalv10013077m.g, Thhalv10013088m.g, Thhalv10013102m.g, Thhalv10013133m.g, Thhalv10013195m.g, Thhalv10013206m.g, Thhalv10013289m.g, Thhalv10013295m.g, Thhalv10013373m.g, Thhalv10013378m.g, Thhalv10013477m.g, Thhalv10013478m.g, Thhalv10013483m.g, Thhalv10013522m.g, Thhalv10013543m.g,
Thhalv10013545m.g, Thhalv10013547m.g, Thhalv10013569m.g, Thhalv10013571m.g, Thhalv10013599m.g, Thhalv10013632m.g, Thhalv10013638m.g, Thhalv10013696m.g, Thhalv10013700m.g, Thhalv10013710m.g, Thhalv10013747m.g, Thhalv10013751m.g, Thhalv10013783m.g, Thhalv10013830m.g, Thhalv10013888m.g, Thhalv10013921m.g, Thhalv10013959m.g, Thhalv10013967m.g, Thhalv10013981m.g, Thhalv10014032m.g, Thhalv10014094m.g, Thhalv10014107m.g, Thhalv10014121m.g, Thhalv10014221m.g, Thhalv10014227m.g,
Thhalv10014228m.g, Thhalv10014355m.g, Thhalv10014367m.g, Thhalv10014398m.g, Thhalv10014414m.g, Thhalv10014435m.g, Thhalv10014483m.g, Thhalv10014494m.g, Thhalv10014512m.g, Thhalv10014547m.g, Thhalv10014559m.g, Thhalv10014607m.g, Thhalv10014687m.g, Thhalv10014732m.g, Thhalv10014736m.g, Thhalv10014755m.g, Thhalv10014756m.g, Thhalv10014797m.g, Thhalv10014805m.g, Thhalv10014808m.g, Thhalv10014813m.g, Thhalv10014828m.g, Thhalv10014829m.g, Thhalv10014837m.g, Thhalv10014851m.g,
Thhalv10014912m.g, Thhalv10014979m.g, Thhalv10015000m.g, Thhalv10015010m.g, Thhalv10015166m.g, Thhalv10015202m.g, Thhalv10015229m.g, Thhalv10015313m.g, Thhalv10015320m.g, Thhalv10015370m.g, Thhalv10015380m.g, Thhalv10015391m.g, Thhalv10015395m.g, Thhalv10015396m.g, Thhalv10015483m.g, Thhalv10015488m.g, Thhalv10015550m.g, Thhalv10015611m.g, Thhalv10015629m.g, Thhalv10015656m.g, Thhalv10015674m.g, Thhalv10015692m.g, Thhalv10015733m.g, Thhalv10015784m.g, Thhalv10015791m.g,
Thhalv10015861m.g, Thhalv10015871m.g, Thhalv10015921m.g, Thhalv10015965m.g, Thhalv10016033m.g, Thhalv10016043m.g, Thhalv10016057m.g, Thhalv10016100m.g, Thhalv10016117m.g, Thhalv10016125m.g, Thhalv10016134m.g, Thhalv10016246m.g, Thhalv10016271m.g, Thhalv10016287m.g, Thhalv10016346m.g, Thhalv10016347m.g, Thhalv10016362m.g, Thhalv10016367m.g, Thhalv10016398m.g, Thhalv10016426m.g, Thhalv10016463m.g, Thhalv10016480m.g, Thhalv10016489m.g, Thhalv10016494m.g, Thhalv10016501m.g,
Thhalv10016516m.g, Thhalv10016538m.g, Thhalv10016668m.g, Thhalv10016711m.g, Thhalv10016747m.g, Thhalv10016764m.g, Thhalv10016770m.g, Thhalv10016776m.g, Thhalv10016810m.g, Thhalv10016847m.g, Thhalv10016860m.g, Thhalv10016896m.g, Thhalv10017031m.g, Thhalv10017059m.g, Thhalv10017135m.g, Thhalv10017137m.g, Thhalv10017176m.g, Thhalv10017217m.g, Thhalv10017243m.g, Thhalv10017262m.g, Thhalv10017310m.g, Thhalv10017331m.g, Thhalv10017464m.g, Thhalv10017472m.g, Thhalv10017475m.g,
Thhalv10017507m.g, Thhalv10017542m.g, Thhalv10017606m.g, Thhalv10017615m.g, Thhalv10017667m.g, Thhalv10017783m.g, Thhalv10017822m.g, Thhalv10017865m.g, Thhalv10017869m.g, Thhalv10017872m.g, Thhalv10017924m.g, Thhalv10017925m.g, Thhalv10018004m.g, Thhalv10018005m.g, Thhalv10018026m.g, Thhalv10018029m.g, Thhalv10018034m.g, Thhalv10018096m.g, Thhalv10018104m.g, Thhalv10018125m.g, Thhalv10018219m.g, Thhalv10018229m.g, Thhalv10018253m.g, Thhalv10018260m.g, Thhalv10018303m.g,
Thhalv10018312m.g, Thhalv10018319m.g, Thhalv10018334m.g, Thhalv10018358m.g, Thhalv10018373m.g, Thhalv10018393m.g, Thhalv10018522m.g, Thhalv10018527m.g, Thhalv10018541m.g, Thhalv10018574m.g, Thhalv10018615m.g, Thhalv10018652m.g, Thhalv10018702m.g, Thhalv10018808m.g, Thhalv10018937m.g, Thhalv10018950m.g, Thhalv10018969m.g, Thhalv10018989m.g, Thhalv10018990m.g, Thhalv10019026m.g, Thhalv10019028m.g, Thhalv10019051m.g, Thhalv10019066m.g, Thhalv10019068m.g, Thhalv10019092m.g,
Thhalv10019166m.g, Thhalv10019211m.g, Thhalv10019274m.g, Thhalv10019314m.g, Thhalv10019410m.g, Thhalv10019434m.g, Thhalv10019452m.g, Thhalv10019455m.g, Thhalv10019463m.g, Thhalv10019474m.g, Thhalv10019600m.g, Thhalv10019625m.g, Thhalv10019748m.g, Thhalv10019786m.g, Thhalv10019788m.g, Thhalv10019806m.g, Thhalv10019847m.g, Thhalv10019859m.g, Thhalv10019881m.g, Thhalv10019901m.g, Thhalv10019903m.g, Thhalv10019904m.g, Thhalv10019906m.g, Thhalv10019931m.g, Thhalv10019937m.g,
Thhalv10019940m.g, Thhalv10019950m.g, Thhalv10019957m.g, Thhalv10019965m.g, Thhalv10019986m.g, Thhalv10020013m.g, Thhalv10020033m.g, Thhalv10020039m.g, Thhalv10020092m.g, Thhalv10020109m.g, Thhalv10020137m.g, Thhalv10020155m.g, Thhalv10020199m.g, Thhalv10020220m.g, Thhalv10020222m.g, Thhalv10020243m.g, Thhalv10020260m.g, Thhalv10020273m.g, Thhalv10020338m.g, Thhalv10020355m.g, Thhalv10020397m.g, Thhalv10020408m.g, Thhalv10020453m.g, Thhalv10020471m.g, Thhalv10020474m.g,
Thhalv10020485m.g, Thhalv10020503m.g, Thhalv10020561m.g, Thhalv10020569m.g, Thhalv10020648m.g, Thhalv10020685m.g, Thhalv10020690m.g, Thhalv10020720m.g, Thhalv10020730m.g, Thhalv10020764m.g, Thhalv10020825m.g, Thhalv10020851m.g, Thhalv10020867m.g, Thhalv10020874m.g, Thhalv10020894m.g, Thhalv10020957m.g, Thhalv10021010m.g, Thhalv10021097m.g, Thhalv10021118m.g, Thhalv10021147m.g, Thhalv10021156m.g, Thhalv10021157m.g, Thhalv10021159m.g, Thhalv10021184m.g, Thhalv10021197m.g,
Thhalv10021215m.g, Thhalv10021218m.g, Thhalv10021246m.g, Thhalv10021279m.g, Thhalv10021284m.g, Thhalv10021296m.g, Thhalv10021298m.g, Thhalv10021359m.g, Thhalv10021361m.g, Thhalv10021375m.g, Thhalv10021380m.g, Thhalv10021391m.g, Thhalv10021407m.g, Thhalv10021414m.g, Thhalv10021446m.g, Thhalv10021487m.g, Thhalv10021503m.g, Thhalv10021515m.g, Thhalv10021532m.g, Thhalv10021543m.g, Thhalv10021556m.g, Thhalv10021604m.g, Thhalv10021632m.g, Thhalv10021648m.g, Thhalv10021683m.g,
Thhalv10021715m.g, Thhalv10021734m.g, Thhalv10021751m.g, Thhalv10021767m.g, Thhalv10021768m.g, Thhalv10021887m.g, Thhalv10021932m.g, Thhalv10021941m.g, Thhalv10021966m.g, Thhalv10022015m.g, Thhalv10022032m.g, Thhalv10022038m.g, Thhalv10022040m.g, Thhalv10022058m.g, Thhalv10022167m.g, Thhalv10022174m.g, Thhalv10022201m.g, Thhalv10022248m.g, Thhalv10022284m.g, Thhalv10022308m.g, Thhalv10022316m.g, Thhalv10022362m.g, Thhalv10022435m.g, Thhalv10022493m.g, Thhalv10022503m.g,
Thhalv10022536m.g, Thhalv10022557m.g, Thhalv10022585m.g, Thhalv10022589m.g, Thhalv10022626m.g, Thhalv10022647m.g, Thhalv10022652m.g, Thhalv10022661m.g, Thhalv10022749m.g, Thhalv10022776m.g, Thhalv10022941m.g, Thhalv10023059m.g, Thhalv10023066m.g, Thhalv10023098m.g, Thhalv10023122m.g, Thhalv10023125m.g, Thhalv10023145m.g, Thhalv10023156m.g, Thhalv10023192m.g, Thhalv10023272m.g, Thhalv10023291m.g, Thhalv10023333m.g, Thhalv10023456m.g, Thhalv10023496m.g, Thhalv10023504m.g,
Thhalv10023539m.g, Thhalv10023589m.g, Thhalv10023592m.g, Thhalv10023594m.g, Thhalv10023633m.g, Thhalv10023767m.g, Thhalv10023777m.g, Thhalv10023785m.g, Thhalv10023869m.g, Thhalv10023872m.g, Thhalv10023899m.g, Thhalv10023929m.g, Thhalv10023957m.g, Thhalv10023991m.g, Thhalv10024004m.g, Thhalv10024115m.g, Thhalv10024139m.g, Thhalv10024154m.g, Thhalv10024175m.g, Thhalv10024227m.g, Thhalv10024228m.g, Thhalv10024251m.g, Thhalv10024254m.g, Thhalv10024256m.g, Thhalv10024261m.g,
Thhalv10024269m.g, Thhalv10024270m.g, Thhalv10024302m.g, Thhalv10024377m.g, Thhalv10024385m.g, Thhalv10024413m.g, Thhalv10024449m.g, Thhalv10024455m.g, Thhalv10024471m.g, Thhalv10024497m.g, Thhalv10024542m.g, Thhalv10024554m.g, Thhalv10024574m.g, Thhalv10024609m.g, Thhalv10024634m.g, Thhalv10024642m.g, Thhalv10024707m.g, Thhalv10024744m.g, Thhalv10024746m.g, Thhalv10024805m.g, Thhalv10024826m.g, Thhalv10024845m.g, Thhalv10024900m.g, Thhalv10024923m.g, Thhalv10024933m.g,
Thhalv10024961m.g, Thhalv10025017m.g, Thhalv10025027m.g, Thhalv10025054m.g, Thhalv10025116m.g, Thhalv10025178m.g, Thhalv10025186m.g, Thhalv10025196m.g, Thhalv10025220m.g, Thhalv10025244m.g, Thhalv10025266m.g, Thhalv10025271m.g, Thhalv10025286m.g, Thhalv10025330m.g, Thhalv10025344m.g, Thhalv10025350m.g, Thhalv10025454m.g, Thhalv10025500m.g, Thhalv10025541m.g, Thhalv10025549m.g, Thhalv10025562m.g, Thhalv10025588m.g, Thhalv10025592m.g, Thhalv10025641m.g, Thhalv10025652m.g,
Thhalv10025686m.g, Thhalv10025802m.g, Thhalv10025816m.g, Thhalv10025817m.g, Thhalv10025847m.g, Thhalv10025856m.g, Thhalv10025875m.g, Thhalv10025887m.g, Thhalv10025946m.g, Thhalv10025993m.g, Thhalv10026038m.g, Thhalv10026090m.g, Thhalv10026108m.g, Thhalv10026132m.g, Thhalv10026144m.g, Thhalv10026162m.g, Thhalv10026170m.g, Thhalv10026187m.g, Thhalv10026242m.g, Thhalv10026250m.g, Thhalv10026280m.g, Thhalv10026300m.g, Thhalv10026306m.g, Thhalv10026347m.g, Thhalv10026375m.g,
Thhalv10026380m.g, Thhalv10026391m.g, Thhalv10026397m.g, Thhalv10026434m.g, Thhalv10026477m.g, Thhalv10026528m.g, Thhalv10026538m.g, Thhalv10026563m.g, Thhalv10026587m.g, Thhalv10026610m.g, Thhalv10026630m.g, Thhalv10026632m.g, Thhalv10026643m.g, Thhalv10026647m.g, Thhalv10026668m.g, Thhalv10026677m.g, Thhalv10026778m.g, Thhalv10026891m.g, Thhalv10026942m.g, Thhalv10026966m.g, Thhalv10026968m.g, Thhalv10027020m.g, Thhalv10027024m.g, Thhalv10027047m.g, Thhalv10027072m.g,
Thhalv10027091m.g, Thhalv10027096m.g, Thhalv10027199m.g, Thhalv10027216m.g, Thhalv10027219m.g, Thhalv10027247m.g, Thhalv10027257m.g, Thhalv10027262m.g, Thhalv10027281m.g, Thhalv10027396m.g, Thhalv10027488m.g, Thhalv10027491m.g, Thhalv10027503m.g, Thhalv10027504m.g, Thhalv10027549m.g, Thhalv10027555m.g, Thhalv10027613m.g, Thhalv10027623m.g, Thhalv10027627m.g, Thhalv10027685m.g, Thhalv10028039m.g, Thhalv10028098m.g, Thhalv10028294m.g, Thhalv10028349m.g, Thhalv10028358m.g,
Thhalv10028370m.g, Thhalv10028386m.g, Thhalv10028417m.g, Thhalv10028465m.g, Thhalv10028573m.g, Thhalv10028584m.g, Thhalv10028589m.g, Thhalv10028609m.g, Thhalv10028638m.g, Thhalv10028641m.g, Thhalv10028781m.g, Thhalv10028782m.g, Thhalv10028843m.g, Thhalv10028857m.g, Thhalv10028864m.g, Thhalv10028869m.g, Thhalv10028879m.g, Thhalv10028901m.g, Thhalv10028905m.g, Thhalv10028986m.g, Thhalv10029017m.g, Thhalv10029030m.g, Thhalv10029063m.g, Thhalv10029081m.g, Thhalv10029172m.g,
Thhalv10029174m.g, Thhalv10029180m.g, Thhalv10029252m.g, Thhalv10029281m.g, Thhalv10029345m.g, Thhalv10029407m.g, Thhalv10029450m.g, Thhalv10029466m.g, Thhalv10029529m.g
